A KEGG organism pathway
Organism: Staphylococcus epidermidis RP62A (MRSE) (Prokaryotes > Bacteria > Bacilli > Staphylococcus)
Projected from a reference pathway through KEGG orthologs, so not all of it need apply to this organism.

[Reaction sequence 1]
(1) Sulfate <=> Adenylyl sulfate. ATP + Sulfate <=> Diphosphate + Adenylyl sulfate (R00529, EC 2.7.7.4). Catalysed by sulfate adenylyltransferase: sat (SERP2186).
(2) Adenylyl sulfate => 3'-Phosphoadenylyl sulfate. ATP + Adenylyl sulfate <=> ADP + 3'-Phosphoadenylyl sulfate (R00509, EC 2.7.1.25). Catalysed by adenylylsulfate kinase: cysC (SERP2185).
(3) 3'-Phosphoadenylyl sulfate => Sulfite. Thioredoxin + 3'-Phosphoadenylyl sulfate <=> Thioredoxin disulfide + Sulfite + Adenosine 3',5'-bisphosphate (R02021, EC 1.8.4.8). Catalysed by phosphoadenosine phosphosulfate reductase: cysH (SERP2192).
(4) Sulfite <=> Hydrogen sulfide. Hydrogen sulfide + 3 NADP+ + 3 H2O <=> Sulfite + 3 NADPH + 3 H+ (R00858, EC 1.8.1.2). Catalysed by sulfite reductase (NADPH) flavoprotein alpha-component: cysJ (SERP2191); sulfite reductase (NADPH) hemoprotein beta-component: cysI (SERP2190).

[Reaction sequence 2]
(1) L-Serine => O-Acetyl-L-serine. L-Serine + Acetyl-CoA <=> O-Acetyl-L-serine + CoA (R00586, EC 2.3.1.30). Catalysed by serine O-acetyltransferase: cysE (SERP0169).
(2) O-Acetyl-L-serine + Hydrogen sulfide => L-Cysteine. O-Acetyl-L-serine + Hydrogen sulfide <=> L-Cysteine + Acetate (R00897, EC 2.5.1.47). Catalysed by cysteine synthase: cysK (SERP0152).

[Further reactions]
* 3'-Phosphoadenylyl sulfate => Adenylyl sulfate. 3'-Phosphoadenylyl sulfate + H2O <=> Adenylyl sulfate + Orthophosphate (R00508, EC 3.1.3.7). Catalysed by bifunctional oligoribonuclease and PAP phosphatase NrnA: SERP1267.
* O-Succinyl-L-homoserine + Hydrogen sulfide => Succinate + L-Homocysteine. O-Succinyl-L-homoserine + Hydrogen sulfide <=> L-Homocysteine + Succinate (R01288, EC 2.5.1.48). Catalysed by cystathionine gamma-synthase: SERP0037.
* L-Homocysteine => Hydrogen sulfide. L-Homocysteine + H2O <=> Hydrogen sulfide + Ammonia + 2-Oxobutanoate (R01283, EC 4.4.1.2). Catalysed by cystathionine gamma-lyase / homocysteine desulfhydrase: SERP0095.
* L-Homoserine => O-Succinyl-L-homoserine. Succinyl-CoA + L-Homoserine <=> CoA + O-Succinyl-L-homoserine (R01777, EC 2.3.1.46). Catalysed by homoserine O-acetyltransferase/O-succinyltransferase: SERP2541.

The pathway described above: Sulfur metabolism - Staphylococcus epidermidis RP62A (MRSE)
KEGG pathway ser00920
Class: Metabolism > Energy metabolism

[Modules complete in this genome]
* Cysteine biosynthesis, serine => cysteine (M00021)
* Assimilatory sulfate reduction, sulfate => H2S (M00176)
